One subsystem of EMBL GEMs Derxia gummosa DSM 723, a genome-scale metabolic model of Derxia gummosa DSM 723: 5 reactions and 5 genes.
The model file names no subsystems; reactions are grouped by the subsystem or pathway that their identifiers have in BiGG, VMH, KEGG or MetaCyc, so a group may be only a fragment of its pathway.

1. 3-hydroxyacyl-CoA dehydratase (3-hydroxyisobutyryl-CoA) (mitochondria), EC 4.2.1.17
   H2O + 2-Methylprop-2-enoyl-CoA → (S)-3-Hydroxyisobutyryl-CoA  (cytosol)

2. 2 Methylprop 2 enoyl CoA  2 Methylbut 2 enoyl CoA, EC 4.2.1.17
   H2O + Trans-2-Methylbut-2-enoyl-CoA ⇌ (S)-3-Hydroxy-2-methylbutyryl-CoA  (cytosol)
   Genes: WP_028310486.1 or WP_084544926.1

3. 3 hydroxyacyl CoA dehydrogenase  2 Methylacetoacetyl CoA, EC 1.1.1.35
   NAD+ + (S)-3-Hydroxy-2-methylbutyryl-CoA ⇌ H+ + NADH + 2-Methyl-3-acetoacetyl-CoA  (cytosol)
   Genes: WP_034412004.1

4. 2-Methylacetyl-CoA thiolase, EC 2.3.1.9
   CoA + 2-Methyl-3-acetoacetyl-CoA → Acetyl-CoA + Propanoyl-CoA  (cytosol)
   Genes: WP_028311694.1 or WP_028312141.1

5. 2-oxoisovalerate dehydrogenase (acylating; 3-methyl-2-oxopentanoate), EC 1.2.1.25
   (S)-3-Methyl-2-oxopentanoate + CoA + NAD+ → CO2 + NADH + 2-Methylbutanoyl-CoA  (cytosol)

Genes: WP_028310486.1, WP_084544926.1, WP_034412004.1, WP_028311694.1, WP_028312141.1

Subsystem: Valine, leucine and isoleucine degradation